Suberin biosynthesis

Organism: Oryza longistaminata
Source: Plant Reactome R-OLO-1119418; GO: suberin biosynthetic process (GO:0010345)

Inferred computationally, by protein orthology, from the curated rice pathway; names of forms and residue numbers follow that pathway's proteins.

Parent pathway: Secondary metabolism

Steps, following the curated links (steps without a link are placed after those that make their inputs):

Step 1: Phenylalanine ammonia-lyase
Inputs: L-Phe
Outputs: NH3 + trans-cinnamate
Takes place in: cytosol
Catalysed by: phenylalanine ammonia-lyase, phenylalanine ammonia-lyase activity (EC 4.3.1.24)
Where:
  L-Phe = L-phenylalanine zwitterion
  trans-cinnamate = trans-cinnamic acid
  phenylalanine ammonia-lyase = any of KN539221.1_FG010, KN538764.1_FG010, KN538764.1_FG006, KN539221.1_FG006, KN538764.1_FG009, KN538764.1_FG003, KN539621.1_FG002
Follows, from another pathway: aromatic amino acid transferase (in Phenylalanine biosynthesis I)
Followed by: step 2

Step 2: Trans-cinnamate 4-monooxygenase
Inputs: trans-cinnamate + O2 + NADPH + H+
Outputs: H2O + NADP+ + 4-coumarate
Takes place in: cytosol
Catalysed by: KN539490.1_FG004, trans-cinnamate 4-monooxygenase activity (EC 1.14.14.91)
Where:
  4-coumarate = trans-4-coumaric acid

Step 3: ferulate+coenzyme A+ATP->feruloyl-CoA+AMP+diphosphate
Inputs: ATP + CoA-SH + ferulate
Outputs: AMP + PPi + feruloyl-CoA
Takes place in: cytosol
Catalysed by: AMP-binding domain containing protein (LOC_OS02G46970.1), CoA-ligase activity
Where:
  CoA-SH = coenzyme A(4-)
  ferulate = trans-ferulic acid
  feruloyl-CoA = trans-feruloyl-CoA
  AMP-binding domain containing protein (LOC_OS02G46970.1) = any of KN538950.1_FG010, KN540942.1_FG002

Step 4: caffeate+coenzyme A+ATP->caffeoyl-CoA+AMP+diphosphate
Inputs: ATP + CoA-SH + caffeate
Outputs: AMP + PPi + caffeoyl-CoA
Takes place in: cytosol
Catalysed by: AMP-binding domain containing protein (LOC_OS02G46970.1), CoA-ligase activity
Where:
  caffeate = cis-caffeic acid

Participating genes (10): KN538764.1_FG003, KN538764.1_FG006, KN538764.1_FG009, KN538764.1_FG010, KN538950.1_FG010, KN539221.1_FG006, KN539221.1_FG010, KN539490.1_FG004, KN539621.1_FG002, KN540942.1_FG002